# Cellular respiration > oxidative phosphorylation > NADH dehydrogenase complex > module P (proton translocation) > component ND6/NQO10

Organism: Capsicum annuum
Source: MapMan bin assignment (PLAZA 5.0)

Genes assigned to this bin (1):
- CAN.G1.11

Identifier: 2.4.1.3.7
Parent bin: Cellular respiration > oxidative phosphorylation > NADH dehydrogenase complex > module P (proton translocation)
